Phenylalanine, tyrosine and tryptophan biosynthesis - Allobosea sp. Tri-49
KEGG pathway boi00400
Organism: Allobosea sp. Tri-49 (Prokaryotes > Bacteria > Alphaproteobacteria > Allobosea)
Derived from the reference map by orthology, which does not show that the pathway is active here.
Class: Metabolism > Amino acid metabolism

Tryptophan biosynthesis, chorismate => tryptophan (module M00023, complete in this genome)
Step 1: Chorismate => Anthranilate. Chorismate + Ammonia <=> Anthranilate + Pyruvate + H2O (R00985, EC 4.1.3.27). Catalysed by anthranilate synthase component I: BLM15_05835; anthranilate synthase component II: BLM15_05760. Alternatively: Chorismate + L-Glutamine <=> Anthranilate + Pyruvate + L-Glutamate (R00986, EC 4.1.3.27). Catalysed by anthranilate synthase component I: BLM15_05835; anthranilate synthase component II: BLM15_05760.
Step 2: Anthranilate <=> N-(5-Phospho-D-ribosyl)anthranilate. N-(5-Phospho-D-ribosyl)anthranilate + Diphosphate <=> Anthranilate + 5-Phospho-alpha-D-ribose 1-diphosphate (R01073, EC 2.4.2.18). Catalysed by anthranilate phosphoribosyltransferase: BLM15_05755.
Step 3: N-(5-Phospho-D-ribosyl)anthranilate <=> 1-(2-Carboxyphenylamino)-1-deoxy-D-ribulose 5-phosphate (R03509, EC 5.3.1.24). Catalysed by phosphoribosylanthranilate isomerase: BLM15_19585.
Step 4: 1-(2-Carboxyphenylamino)-1-deoxy-D-ribulose 5-phosphate <=> Indoleglycerol phosphate. 1-(2-Carboxyphenylamino)-1-deoxy-D-ribulose 5-phosphate <=> Indoleglycerol phosphate + CO2 + H2O (R03508, EC 4.1.1.48). Catalysed by indole-3-glycerol phosphate synthase: BLM15_05750.
Step 5: Indoleglycerol phosphate <=> L-Tryptophan. L-Serine + Indoleglycerol phosphate <=> L-Tryptophan + D-Glyceraldehyde 3-phosphate + H2O (R02722, EC 4.2.1.20). Catalysed by tryptophan synthase alpha chain: BLM15_19620; tryptophan synthase beta chain: BLM15_19590.

Shikimate pathway, phosphoenolpyruvate + erythrose-4P => chorismate (module M00022, partly present)
Step 1: Phosphoenolpyruvate + D-Erythrose 4-phosphate => 2-Dehydro-3-deoxy-D-arabino-heptonate 7-phosphate. Phosphoenolpyruvate + D-Erythrose 4-phosphate + H2O <=> 2-Dehydro-3-deoxy-D-arabino-heptonate 7-phosphate + Orthophosphate (R01826, EC 2.5.1.54). Catalysed by 3-deoxy-7-phosphoheptulonate synthase: BLM15_11245.
Step 2: 2-Dehydro-3-deoxy-D-arabino-heptonate 7-phosphate => 3-Dehydroquinate. Reaction R03083. No gene is listed for this step.
Step 3: 3-Dehydroquinate <=> 3-Dehydroshikimate. 3-Dehydroquinate <=> 3-Dehydroshikimate + H2O (R03084, EC 4.2.1.10). Catalysed by 3-dehydroquinate dehydratase II: BLM15_09115, BLM15_17420.
Step 4: 3-Dehydroshikimate <=> Shikimate. Shikimate + NADP+ <=> 3-Dehydroshikimate + NADPH + H+ (R02413, EC 1.1.1.25). Catalysed by shikimate dehydrogenase: BLM15_21355.
Step 5: Shikimate => Shikimate 3-phosphate. ATP + Shikimate <=> ADP + Shikimate 3-phosphate (R02412, EC 2.7.1.71). Catalysed by shikimate kinase: BLM15_23990.
Step 6: Shikimate 3-phosphate <=> 5-O-(1-Carboxyvinyl)-3-phosphoshikimate. Phosphoenolpyruvate + Shikimate 3-phosphate <=> Orthophosphate + 5-O-(1-Carboxyvinyl)-3-phosphoshikimate (R03460, EC 2.5.1.19). Catalysed by 3-phosphoshikimate 1-carboxyvinyltransferase: BLM15_09585.
Step 7: 5-O-(1-Carboxyvinyl)-3-phosphoshikimate => Chorismate. 5-O-(1-Carboxyvinyl)-3-phosphoshikimate <=> Chorismate + Orthophosphate (R01714, EC 4.2.3.5). Catalysed by chorismate synthase: BLM15_24675.

Phenylalanine biosynthesis, chorismate => phenylpyruvate => phenylalanine (module M00024, partly present)
Step 1: Chorismate <=> Prephenate. Reaction R01715. No gene is listed for this step.
Step 2: Prephenate => Phenylpyruvate. Prephenate <=> Phenylpyruvate + H2O + CO2 (R01373, EC 4.2.1.51, 4.2.1.91). Catalysed by cyclohexadienyl dehydratase: BLM15_21055; prephenate dehydratase: BLM15_15970.
Step 3: Phenylpyruvate <=> L-Phenylalanine. L-Phenylalanine + 2-Oxoglutarate <=> Phenylpyruvate + L-Glutamate (R00694, EC 2.6.1.1, 2.6.1.57, 2.6.1.9). Catalysed by aspartate aminotransferase: BLM15_13765, BLM15_17605; histidinol-phosphate aminotransferase: BLM15_02890, BLM15_15745; aromatic-amino-acid transaminase: BLM15_28260.

Tyrosine biosynthesis, chorismate => HPP => tyrosine (module M00025, partly present)
Step 1: Chorismate <=> Prephenate. Reaction R01715. No gene is listed for this step.
Step 2: Prephenate <=> 3-(4-Hydroxyphenyl)pyruvate. Prephenate + NAD+ <=> 3-(4-Hydroxyphenyl)pyruvate + CO2 + NADH + H+ (R01728, EC 1.3.1.12). Catalysed by cyclohexadieny/prephenate dehydrogenase: BLM15_15740; prephenate dehydrogenase: BLM15_00760.
Step 3: 3-(4-Hydroxyphenyl)pyruvate <=> L-Tyrosine. L-Tyrosine + 2-Oxoglutarate <=> 3-(4-Hydroxyphenyl)pyruvate + L-Glutamate (R00734, EC 2.6.1.1, 2.6.1.57, 2.6.1.9). Catalysed by aspartate aminotransferase: BLM15_13765, BLM15_17605; histidinol-phosphate aminotransferase: BLM15_02890, BLM15_15745; aromatic-amino-acid transaminase: BLM15_28260.

Tyrosine biosynthesis, chorismate => arogenate => tyrosine (module M00040, partly present)
Step 1: Chorismate <=> Prephenate. Reaction R01715. No gene is listed for this step.
Step 2: Prephenate => L-Arogenate. Oxaloacetate + L-Arogenate <=> L-Aspartate + Prephenate (R01731, EC 2.6.1.57). Catalysed by aromatic-amino-acid transaminase: BLM15_28260.
Step 3: L-Arogenate => L-Tyrosine. L-Arogenate + NAD+ <=> L-Tyrosine + CO2 + NADH + H+ (R00732, EC 1.3.1.43). Catalysed by cyclohexadieny/prephenate dehydrogenase: BLM15_15740.

Further reactions
* L-Arogenate => L-Phenylalanine. L-Arogenate <=> L-Phenylalanine + H2O + CO2 (R00691, EC 4.2.1.51, 4.2.1.91). Catalysed by cyclohexadienyl dehydratase: BLM15_21055; prephenate dehydratase: BLM15_15970.
* 3-Dehydroshikimate => 3,4-Dihydroxybenzoate. 3-Dehydroshikimate <=> 3,4-Dihydroxybenzoate + H2O (R01627, EC 4.2.1.118). Catalysed by 3-dehydroshikimate dehydratase: BLM15_13580.
* Shikimate <=> 3-Dehydroshikimate. Shikimate + NAD+ <=> 3-Dehydroshikimate + NADH + H+ (R06847, EC 1.1.1.24). Catalysed by quinate/shikimate dehydrogenase (NAD+): BLM15_13550.
* Indoleglycerol phosphate <=> Indole. Indoleglycerol phosphate <=> Indole + D-Glyceraldehyde 3-phosphate (R02340, EC 4.2.1.20). Catalysed by tryptophan synthase alpha chain: BLM15_19620; tryptophan synthase beta chain: BLM15_19590.
* Indole => L-Tryptophan. L-Serine + Indole <=> L-Tryptophan + H2O (R00674, EC 4.2.1.20). Catalysed by tryptophan synthase alpha chain: BLM15_19620; tryptophan synthase beta chain: BLM15_19590.
* Quinate <=> 3-Dehydroquinate. Quinate + NAD+ <=> 3-Dehydroquinate + NADH + H+ (R01872, EC 1.1.1.24). Catalysed by quinate/shikimate dehydrogenase (NAD+): BLM15_13550.

Modules complete in this genome
* Tryptophan biosynthesis, chorismate => tryptophan (M00023)
